Organism: Oropetium thomaeum
Source: MapMan bin assignment (PLAZA 5.0)

Deoxyhypusine synthase (1):
Ot_Chr9_g20305

Deoxyhypusine hydroxylase (1):
Ot_Chr1_g04679

MapMan bin: Protein biosynthesis > translation elongation > eEF5 poly-P/G elongation factor activity > regulatory eEF5 hypusination
Identifier: 17.5.3.2
Parent bin: Protein biosynthesis > translation elongation > eEF5 poly-P/G elongation factor activity
Child terms with annotated genes: Protein biosynthesis > translation elongation > eEF5 poly-P/G elongation factor activity > regulatory eEF5 hypusination > deoxyhypusine synthase (1); Protein biosynthesis > translation elongation > eEF5 poly-P/G elongation factor activity > regulatory eEF5 hypusination > deoxyhypusine hydroxylase (1)
